A KEGG organism pathway
Organism: Marivirga tractuosa (Prokaryotes > Bacteria > Bacteroidota > Marivirga)
Projected from a reference pathway through KEGG orthologs, so not all of it need apply to this organism.

Reactions
* Trinitrotoluene => 4-Hydroxylamino-2,6-dinitrotoluene. Trinitrotoluene + 2 NADPH + 2 H+ <=> 4-Hydroxylamino-2,6-dinitrotoluene + 2 NADP+ + H2O (R08014, EC 1.-.-.-). Catalysed by N-ethylmaleimide reductase: Ftrac_1385.
* Trinitrotoluene => 4-Hydroxylamino-2,6-dinitrotoluene. Trinitrotoluene + 2 NADH + 2 H+ <=> 4-Hydroxylamino-2,6-dinitrotoluene + 2 NAD+ + H2O (R08017, EC 1.-.-.-). Catalysed by N-ethylmaleimide reductase: Ftrac_1385.
* Trinitrotoluene => 2-Hydroxylamino-4,6-dinitrotoluene. Trinitrotoluene + 2 NADH + 2 H+ <=> 2-Hydroxylamino-4,6-dinitrotoluene + 2 NAD+ + H2O (R08042, EC 1.-.-.-). Catalysed by N-ethylmaleimide reductase: Ftrac_1385.

The pathway described above: Nitrotoluene degradation - Marivirga tractuosa
KEGG pathway mtt00633
Class: Metabolism > Xenobiotics biodegradation and metabolism
